MapMan bin: Cellular respiration > oxidative phosphorylation > cytochrome c > CCM cytochrome c maturation system (system I) > CcmABC complex
Species: Quercus lobata
Database: MapMan bin assignment (PLAZA 5.0)
Identifier: 2.4.4.2.1
Parent bin: Cellular respiration > oxidative phosphorylation > cytochrome c > CCM cytochrome c maturation system (system I)
Child terms with annotated genes: Cellular respiration > oxidative phosphorylation > cytochrome c > CCM cytochrome c maturation system (system I) > CcmABC complex > ATP-binding component CcmA (1); Cellular respiration > oxidative phosphorylation > cytochrome c > CCM cytochrome c maturation system (system I) > CcmABC complex > component CcmC (1)

Cellular respiration > oxidative phosphorylation > cytochrome c > CCM cytochrome c maturation system (system I) > CcmABC complex > ATP-binding component CcmA (1):
- ABCI1 (non-intrinsic ABC protein 10)

Cellular respiration > oxidative phosphorylation > cytochrome c > CCM cytochrome c maturation system (system I) > CcmABC complex > component CcmC (1):
- QL93p0053_0961
